Organism: Vanilla planifolia
Source: MapMan bin assignment (PLAZA 5.0)

Cytosolic (5):
HPP92_007959, HPP92_012884, HPP92_012911, HPP92_020301, HPP92_026947

MapMan bin: Nutrient uptake > nitrogen assimilation > ammonium assimilation > glutamine synthetase activities
Identifier: 25.1.4.1
Parent bin: Nutrient uptake > nitrogen assimilation > ammonium assimilation
Child terms with annotated genes: Nutrient uptake > nitrogen assimilation > ammonium assimilation > glutamine synthetase activities > cytosolic glutamine synthetase (GLN1) (5)
